Organism: Gossypium aridum. Proteins placed by automatic annotation (unreviewed entries).

Sub-pathway: (R)-mevalonate from acetyl-CoA
Step 2 of 3: hydroxymethylglutaryl-CoA synthase (EC 2.3.3.10). Genes: Goari_012282 (A0A7J8WZY5), Goari_007397 (A0A7J8XQV1)
  acetoacetyl-CoA + acetyl-CoA + H2O = (3S)-3-hydroxy-3-methylglutaryl-CoA + CoA + H(+) [RHEA:10188]
Step 3 of 3: hydroxymethylglutaryl-CoA reductase (NADPH) (EC 1.1.1.34). Genes: Goari_005770 (A0A7J8XL25), Goari_022025 (A0A7J8YRS9), Goari_022579 (A0A7J8YRY0)
  (R)-mevalonate + 2 NADP(+) + CoA = (3S)-3-hydroxy-3-methylglutaryl-CoA + 2 NADPH + 2 H(+) [RHEA:15989]

Not placed at a step:
Other members. Genes: Goari_005770 (A0A7J8XKX4), Goari_000489 (A0A7J8YGU8)

Pathway: (R)-mevalonate biosynthesis (metabolic intermediate biosynthesis) in Gossypium aridum.
